MapMan bin: Polyamine metabolism > putrescine biosynthesis
Species: Calamus simplicifolius
Database: MapMan bin assignment (PLAZA 5.0)
Identifier: 8.1
Parent bin: Polyamine metabolism
Child terms with annotated genes: Polyamine metabolism > putrescine biosynthesis > plastidial/nuclear pathway (8); Polyamine metabolism > putrescine biosynthesis > cytosolic pathway (4)

Polyamine metabolism > putrescine biosynthesis > plastidial/nuclear pathway (8):
CALSI_Maker00001680, CALSI_Maker00006382, CALSI_Maker00006642, CALSI_Maker00018911, CALSI_Maker00030144, CALSI_Maker00030158, CALSI_Maker00033760, CALSI_Maker00040930

Polyamine metabolism > putrescine biosynthesis > cytosolic pathway (4):
CALSI_Maker00019786, CALSI_Maker00039711, CALSI_Maker00001123, CALSI_Maker00039740
